Organism: Methanosphaerula palustris E1-9c. Proteins placed by automatic annotation (unreviewed entries).

Sub-pathway: 5-amino-1-(5-phospho-D-ribosyl)imidazole from N(2)-formyl-N(1)-(5-phospho-D-ribosyl)glycinamide
Step 1 of 2: phosphoribosylformylglycinamidine synthase (EC 6.3.5.3). Genes: purS (Mpal_0978, B8GGS4), purL (Mpal_0081, B8GIC4)
  N(2)-formyl-N(1)-(5-phospho-beta-D-ribosyl)glycinamide + L-glutamine + ATP + H2O = 2-formamido-N(1)-(5-O-phospho-beta-D-ribosyl)acetamidine + L-glutamate + ADP + phosphate + H(+) [RHEA:17129]
Step 1 of 2: phosphoribosylformylglycinamidine synthase (EC 6.3.5.3); glutaminase (EC 3.5.1.2). Genes: purQ (Mpal_0979, B8GGS5)
  N(2)-formyl-N(1)-(5-phospho-beta-D-ribosyl)glycinamide + L-glutamine + ATP + H2O = 2-formamido-N(1)-(5-O-phospho-beta-D-ribosyl)acetamidine + L-glutamate + ADP + phosphate + H(+) [RHEA:17129]
  L-glutamine + H2O = L-glutamate + NH4(+) [RHEA:15889]
Step 2 of 2: phosphoribosylformylglycinamidine cyclo-ligase (EC 6.3.3.1). Genes: purM (Mpal_0400, B8GJX0)
  2-formamido-N(1)-(5-O-phospho-beta-D-ribosyl)acetamidine + ATP = 5-amino-1-(5-phospho-beta-D-ribosyl)imidazole + ADP + phosphate + H(+) [RHEA:23032]

Sub-pathway: 5-amino-1-(5-phospho-D-ribosyl)imidazole-4-carboxylate from 5-amino-1-(5-phospho-D-ribosyl)imidazole (N5-CAIR route)
Step 2 of 2: 5-(carboxyamino)imidazole ribonucleotide mutase (EC 5.4.99.18). Genes: purE (Mpal_0417, B8GKA8)
  5-carboxyamino-1-(5-phospho-D-ribosyl)imidazole + H(+) = 5-amino-1-(5-phospho-D-ribosyl)imidazole-4-carboxylate [RHEA:13193]

Sub-pathway: 5-amino-1-(5-phospho-D-ribosyl)imidazole-4-carboxamide from 5-amino-1-(5-phospho-D-ribosyl)imidazole-4-carboxylate
Step 2 of 2: adenylosuccinate lyase (EC 4.3.2.2). Genes: Mpal_1701 (B8GJG8)
  (2S)-2-[5-amino-1-(5-phospho-beta-D-ribosyl)imidazole-4-carboxamido]succinate = 5-amino-1-(5-phospho-beta-D-ribosyl)imidazole-4-carboxamide + fumarate [RHEA:23920]
  N(6)-(1,2-dicarboxyethyl)-AMP = fumarate + AMP [RHEA:16853]

Sub-pathway: IMP from 5-formamido-1-(5-phospho-D-ribosyl)imidazole-4-carboxamide
Step 1 of 1: IMP cyclohydrolase (EC 3.5.4.10); phosphoribosylaminoimidazolecarboxamide formyltransferase (EC 2.1.2.3). Genes: Mpal_2351 (B8GED3)
  IMP + H2O = 5-formamido-1-(5-phospho-D-ribosyl)imidazole-4-carboxamide [RHEA:18445]
  (6R)-10-formyltetrahydrofolate + 5-amino-1-(5-phospho-beta-D-ribosyl)imidazole-4-carboxamide = 5-formamido-1-(5-phospho-D-ribosyl)imidazole-4-carboxamide + (6S)-5,6,7,8-tetrahydrofolate [RHEA:22192]

Sub-pathway: N(1)-(5-phospho-D-ribosyl)glycinamide from 5-phospho-alpha-D-ribose 1-diphosphate
Step 1 of 2: amidophosphoribosyltransferase (EC 2.4.2.14). Genes: purF (Mpal_0394, B8GJW4)
  5-phospho-beta-D-ribosylamine + L-glutamate + diphosphate = 5-phospho-alpha-D-ribose 1-diphosphate + L-glutamine + H2O [RHEA:14905]
Step 2 of 2: phosphoribosylamine--glycine ligase (EC 6.3.4.13). Genes: purD (Mpal_2359, B8GEE0)
  5-phospho-beta-D-ribosylamine + glycine + ATP = N(1)-(5-phospho-beta-D-ribosyl)glycinamide + ADP + phosphate + H(+) [RHEA:17453]

Pathway: IMP biosynthesis via de novo pathway (purine metabolism) in Methanosphaerula palustris E1-9c.
